Tricarboxylic acid cycle in Thelazia callipaeda

Class: Carbohydrate metabolism. Proteins placed by automatic annotation (unreviewed entries).

Sub-pathway: isocitrate from oxaloacetate
Step 1 of 2: citrate synthase (unknown stereospecificity) (EC 2.3.3.16); citrate (Si)-synthase (EC 2.3.3.1). Genes: TCLT_LOCUS2649 (A0A0N5CQZ8)
  oxaloacetate + acetyl-CoA + H2O = citrate + CoA + H(+) [RHEA:16845]
Step 2 of 2: aconitate hydratase (EC 4.2.1.3). Genes: TCLT_LOCUS2054 (A0A0N5CPB6)
  citrate = D-threo-isocitrate [RHEA:10336]

Sub-pathway: succinate from succinyl-CoA (ligase route)
Step 1 of 1: succinate--CoA ligase (ADP-forming) (EC 6.2.1.5); succinate--CoA ligase (GDP-forming) (EC 6.2.1.4). Genes: TCLT_LOCUS3970 (A0A0N5CUM9), TCLT_LOCUS9685 (A0A0N5D990)
  succinate + ATP + CoA = succinyl-CoA + ADP + phosphate [RHEA:17661]
  GTP + succinate + CoA = succinyl-CoA + GDP + phosphate [RHEA:22120]

Sub-pathway: fumarate from succinate (eukaryal route)
Step 1 of 1: succinate dehydrogenase (EC 1.3.5.1). Genes: TCLT_LOCUS6019 (A0A0N5CZU2), TCLT_LOCUS8987 (A0A0N5D7F4)
  a quinone + succinate = fumarate + a quinol [RHEA:40523]

Not placed at a step:
Other members. Genes: TCLT_LOCUS8986 (A0A0N5D7F3), TCLT_LOCUS9205 (A0A0N5D7Z7)
